Pyrimidine biosynthesis in Xylanimonas cellulosilytica DSM 15894

Genome GCF_000024965.1 (Actinomycetota); 9 of 10 orthologous groups present.

- PyrB, Asparta (COG0540; Hte carbamoyltransferase, catalytic subunit): XCEL_RS08575 (WP_012878473.1, 335 aa)
- AllB, Dihydroorotase (COG0044; EC 3.5.2.3): XCEL_RS08580 (WP_012878474.1, 433 aa)
- PyrD, Dihydroorotate dehydrogenase (COG0167; EC 1.3.5.2): XCEL_RS10185 (WP_012878787.1, 354 aa)
- PyrE, Orotate phosphoribosyltransferase (COG0461; EC 2.4.2.10): XCEL_RS15805 (WP_012879890.1, 192 aa)
- PyrF, Orotidine-5'-phosphate decarboxylase (COG0284; EC 4.1.1.23): XCEL_RS08600 (WP_012878478.1, 286 aa)
- Adk, Adenylate kinase (COG0563; EC 2.7.4.3): XCEL_RS03255 (WP_050758388.1, 185 aa), XCEL_RS07725 (WP_012878311.1, 178 aa)
- PyrH, Uridylate kinase (COG0528; EC 2.7.4.22): XCEL_RS05935 (WP_012877955.1, 248 aa)
- Ndk, Nucleoside diphosphate kinase (COG0105; EC 2.7.4.6): XCEL_RS05815 (WP_012877931.1, 151 aa)
- PyrG, CTP synthase (UTP-ammonia lyase) (COG0504; EC 6.3.4.2): XCEL_RS06780 (WP_012878120.1, 560 aa)
Not found in this genome: PyrC (COG0418)
